acyl-CoA hydrolysis

Organism: Solanum melongena
Source: EggplantCyc enzyme list, placed on PMN pathways by enzyme name (computationally predicted pathway/genome database)

Identifier: PWY-5148
Synonyms: acyl-CoA thioesterase pathway
Pathway class: Fatty Acid and Lipid Biosynthesis
Evidence in the reference record: experimental

Summary (from the reference record of this pathway):
Acyl-CoA thioesterase hydrolyzes fatty acyl-CoAs to free fatty acids. In eukaryotes, the enzyme activity has been detected in the cytosol, ER, mitochondrion and peroxisome. In prokaryotes, the enzymes activity is localized in the periplasm and cytosol. The physiological roles of acyl-CoA thioesterase remain unclear. Works in animal and yeast shed some preliminary clue about the involvement of the enzyme in fatty acid oxidation. ACH2 is the first cloned plant acyl-CoA thioesterase[PMID 14660652]. The gene is highly expressed in mature tissues rather than in germinating seedlings where fatty acid beta-oxidation predominantly occurs. It indicates the role of ACH2 is not linked to fatty acid oxidation.

Steps:
1. a 2,3,4-saturated fatty acyl CoA + H2O => a 2,3,4-saturated fatty acid + coenzyme A + H+ (EC 3.1.2.20; THIOESTER-RXN; location: periplasm (sensu Gram-negative Bacteria), cytosol)
   enzyme: acyl-CoA thioesterase, encoded by SME2.5_13919.1_G00001.1, SME2.5_02640.1_G00001.1, SME2.5_03564.1_G00003.1, SME2.5_00345.1_G00012.1, SME2.5_04702.1_G00003.1, SME2.5_01547.1_G00003.1, SME2.5_01547.1_G00005.1, SME2.5_00021.1_G00018.1

Genes (8): SME2.5_13919.1_G00001.1, SME2.5_02640.1_G00001.1, SME2.5_03564.1_G00003.1, SME2.5_00345.1_G00012.1, SME2.5_04702.1_G00003.1, SME2.5_01547.1_G00003.1, SME2.5_01547.1_G00005.1, SME2.5_00021.1_G00018.1
